Organism: Alsobacter soli. Proteins placed by automatic annotation (unreviewed entries).

Member: apolipoprotein N-acyltransferase (EC 2.3.1.269). Genes: lnt (SLNSH_12315, A0A2T1HT86)
  N-terminal S-1,2-diacyl-sn-glyceryl-L-cysteinyl-[lipoprotein] + a glycerophospholipid = N-acyl-S-1,2-diacyl-sn-glyceryl-L-cysteinyl-[lipoprotein] + a 2-acyl-sn-glycero-3-phospholipid + H(+) [RHEA:48228]

Pathway: lipoprotein biosynthesis (N-acyl transfer) (protein modification) in Alsobacter soli.
